# Coenzyme metabolism > iron-sulfur cluster assembly machinery > plastidial SUF system > assembly phase > SUF-SE sulfur transfer complex > cysteine desulfurase component NFS2

Organism: Aquilegia oxysepala
Source: MapMan bin assignment (PLAZA 5.0)

Genes assigned to this bin (1):
- Aqoxy2G00719

Identifier: 7.11.1.1.2.1
Parent bin: Coenzyme metabolism > iron-sulfur cluster assembly machinery > plastidial SUF system > assembly phase > SUF-SE sulfur transfer complex
